Organism: Cucumis sativus
Source: MapMan bin assignment (MapMan store resource 536)

Bifunctional beta-D-xylosidase (1):
csav3_3g039800

Bifunctional beta-D-xylosidase (7):
csav3_1g022950, csav3_4g001150, csav3_6g022480, csav3_6g044740, csav3_6g051570, csav3_7g006230, csav3_7g029890

MapMan bin: Cell wall organisation > pectin > rhamnogalacturonan I > modification and degradation > alpha-L-arabinofuranosidase activities
Identifier: 21.3.2.2.4
Parent bin: Cell wall organisation > pectin > rhamnogalacturonan I > modification and degradation
Child terms with annotated genes: Cell wall organisation > pectin > rhamnogalacturonan I > modification and degradation > alpha-L-arabinofuranosidase activities > bifunctional alpha-L-arabinofuranosidase and beta-D-xylosidase (ASD) (1); Cell wall organisation > pectin > rhamnogalacturonan I > modification and degradation > alpha-L-arabinofuranosidase activities > bifunctional alpha-L-arabinofuranosidase and beta-D-xylosidase (BXL) (7)
